One subsystem of EMBL GEMs Gorillibacterium massiliense G5, a genome-scale metabolic model of Gorillibacterium massiliense G5: 19 reactions and 15 genes.
The model file names no subsystems; reactions are grouped by the subsystem or pathway that their identifiers have in BiGG, VMH, KEGG or MetaCyc, so a group may be only a fragment of its pathway.

- H2O + (S)-3-Hydroxyisobutyryl-CoA -> CoA + H+ + 3-Hydroxy-2-methylpropanoate in the cytosol. 3-hydroxyisobutyryl-CoA hydrolase (EC 3.1.2.4), no gene assigned.
- H+ + 2 Pyruvate -> (S)-2-Acetolactate + CO2 in the cytosol. Acetolactate synthase (EC 2.2.1.6), encoded by WP_040950437.1 and WP_040950438.1.
- (R)-2,3-Dihydroxy-3-methylbutanoate + NADP+ <-> (S)-2-Acetolactate + H+ + NADPH in the cytosol. Ketol-acid reductoisomerase (2,3-dihydroxy-3-methylbutanoate) (EC 1.1.1.86), encoded by WP_040950436.1.
- O2 + 2 Isobutyryl-CoA -> 2 H2O + 2 2-Methylprop-2-enoyl-CoA in the cytosol. Acyl CoA dehydrogenase  isobutyryl CoA (EC 1.3.99.2), encoded by WP_081757108.1.
- (R)-2,3-Dihydroxy-3-methylbutanoate -> 3-Methyl-2-oxobutanoate + H2O in the cytosol. Dihydroxy-acid dehydratase (2,3-dihydroxy-3-methylbutanoate) (EC 4.2.1.9), encoded by WP_040948402.1 or WP_040950364.1.
- 3-Methyl-2-oxobutanoate + Acetyl-CoA + H2O -> 3-Carboxy-3-hydroxy-4-methylpentanoate + CoA + H+ in the cytosol. 2-isopropylmalate synthase (EC 2.3.3.13), encoded by WP_040950435.1 or WP_040951599.1 or WP_081757038.1.
- 2-Isopropylmaleate + H2O <-> 3-Carboxy-3-hydroxy-4-methylpentanoate in the cytosol. 2-isopropylmalate hydratase (EC 4.2.1.33), encoded by WP_040949366.1 and WP_040949367.1.
- H2O + NAD+ + L-Valine <-> 3-Methyl-2-oxobutanoate + H+ + NADH + Ammonium in the cytosol. Valine dehydrogenase (EC 1.4.1.23, 1.4.1.9), encoded by WP_040950801.1.
- 2-Oxoglutarate + L-Valine <-> 3-Methyl-2-oxobutanoate + L-Glutamate in the cytosol. Valine transaminase (EC 2.6.1.6), encoded by WP_040949053.1.
- 2-Oxoglutarate + L-Isoleucine <-> (S)-3-Methyl-2-oxopentanoate + L-Glutamate in the cytosol. Isoleucine transaminase (EC 2.6.1.42), encoded by WP_040949053.1.
- 2-Oxoglutarate + L-Leucine <-> 4-Methyl-2-oxopentanoate + L-Glutamate in the cytosol. Leucine transaminase (EC 2.6.1.67), encoded by WP_040949053.1.
- H2O + L-Leucine + NAD+ <-> 4-Methyl-2-oxopentanoate + H+ + NADH + Ammonium in the cytosol. L leucine dehydrogenase (EC 1.4.1.9), encoded by WP_040950801.1.
- 3-Carboxy-2-hydroxy-4-methylpentanoate + NAD+ -> 3-Carboxy-4-methyl-2-oxopentanoate + H+ + NADH in the cytosol. 3-isopropylmalate dehydrogenase (EC 1.1.1.85), encoded by WP_040950434.1.
- 3-Carboxy-4-methyl-2-oxopentanoate + H+ -> 4-Methyl-2-oxopentanoate + CO2 in the cytosol. 2-Oxo-4-methyl-3-carboxypentanoate decarboxylation (EC 1.1.1.85), spontaneous (no gene).
- 3-Carboxy-2-hydroxy-4-methylpentanoate <-> 2-Isopropylmaleate + H2O in the cytosol. 3-isopropylmalate dehydratase (EC 4.2.1.33), encoded by WP_040949366.1 and WP_040949367.1.
- L-Threonine -> 2-Oxobutanoate + Ammonium in the cytosol. L-threonine deaminase (EC 4.3.1.19), encoded by WP_040948855.1.
- 2-Oxobutanoate + H+ + Pyruvate -> (S)-2-Aceto-2-hydroxybutanoate + CO2 in the cytosol. 2-aceto-2-hydroxybutanoate synthase (EC 2.2.1.6), encoded by WP_040950437.1 and WP_040950438.1.
- (S)-2-Aceto-2-hydroxybutanoate + H+ + NADPH <-> (R)-2,3-Dihydroxy-3-methylpentanoate + NADP+ in the cytosol. Ketol-acid reductoisomerase (2-Acetolactate) (EC 1.1.1.86), encoded by WP_040950436.1.
- (R)-2,3-Dihydroxy-3-methylpentanoate -> (S)-3-Methyl-2-oxopentanoate + H2O in the cytosol. Dihydroxy-acid dehydratase (2,3-dihydroxy-3-methylpentanoate) (EC 4.2.1.9), encoded by WP_040948402.1 or WP_040950364.1.

Subsystem: Valine, leucine, and isoleucine metabolism